# Nutrient uptake > nitrogen assimilation > nitrate uptake system > transcriptional repressor (NIGT)

Organism: Calamus simplicifolius
Source: MapMan bin assignment (PLAZA 5.0)

Genes assigned to this bin (1):
- CALSI_Maker00047849

Identifier: 25.1.2.3
Parent bin: Nutrient uptake > nitrogen assimilation > nitrate uptake system
